Organism: Lotus japonicus. Proteins placed by automatic annotation (unreviewed entries).

Other members. Genes: GalLDH (Q0ZHB8)

Pathway: L-ascorbate biosynthesis (cofactor biosynthesis) in Lotus japonicus.
